Pyruvate oxidation in Candidatus Gullanella endobia

Genome GCF_900048035.1 (Gammaproteobacteria); 5 of 10 orthologous groups present.

- AceF, Pyruvate/2-oxoglutarate dehydrogenase complex, dihydrolipoamide acyltransferase (E2) component (COG0508; EC 2.3.1.12): FVIR_RS02360 (WP_082799144.1, 482 aa)
- PorA, Pyruvate:ferredoxin oxidoreductase or related 2-oxoacid:ferredoxin oxidoreductase, alpha subunit (COG0674; EC 1.2.7.1): FVIR_RS00760 (WP_067497694.1, 1173 aa)
- PorB, Pyruvate:ferredoxin oxidoreductase or related 2-oxoacid:ferredoxin oxidoreductase, beta subunit (COG1013; EC 1.2.7.1): FVIR_RS00760 (WP_067497694.1, 1173 aa)
- PorG, Pyruvate:ferredoxin oxidoreductase or related 2-oxoacid:ferredoxin oxidoreductase, gamma subunit (COG1014; EC 1.2.7.1): FVIR_RS00760 (WP_067497694.1, 1173 aa)
- AceE, Pyruvate dehydrogenase complex, dehydrogenase (E1) component (COG2609; EC 1.2.4.1): FVIR_RS02365 (WP_067498502.1, 890 aa)
Not found in this genome: AcoB (COG0022), AcoA (COG1071), PorD (COG1144), PflD (COG1882), PDC1 (COG3961)
